Pathway: Citrate cycle (TCA cycle) - Streptomyces clavuligerus
KEGG pathway sclf00020
Organism: Streptomyces clavuligerus (Prokaryotes > Bacteria > Actinomycetota > Streptomyces)
Derived from the reference map by orthology, which does not show that the pathway is active here.
Class: Metabolism > Carbohydrate metabolism

The citrate cycle (TCA cycle, Krebs cycle) is an important aerobic pathway for the final steps of the oxidation of carbohydrates and fatty acids. The cycle starts with acetyl-CoA, the activated form of acetate, derived from glycolysis and pyruvate oxidation for carbohydrates and from beta oxidation of fatty acids. The two-carbon acetyl group in acetyl-CoA is transferred to the four-carbon compound of oxaloacetate to form the six-carbon compound of citrate. In a series of reactions two carbons in citrate are oxidized to CO2 and the reaction pathway supplies NADH for use in the oxidative phosphorylation and other metabolic processes. The pathway also supplies important precursor metabolites including 2-oxoglutarate. At the end of the cycle the remaining four-carbon part is transformed back to oxaloacetate. According to the genome sequence data, many organisms seem to lack genes for the full cycle, but contain genes for specific segments.

Citrate cycle (TCA cycle, Krebs cycle) (module M00009, complete in this genome)
Step 1: Acetyl-CoA + Oxaloacetate <=> Citrate. Citrate + CoA <=> Acetyl-CoA + H2O + Oxaloacetate (R00351, EC 2.3.3.1). Catalysed by citrate synthase: BB341_05380, BB341_05385, BB341_11620, BB341_18800.
Step 2: Citrate <=> Isocitrate. Citrate <=> cis-Aconitate + H2O (R01325, EC 4.2.1.3). Catalysed by aconitate hydratase: BB341_04765. Then: Isocitrate <=> cis-Aconitate + H2O (R01900, EC 4.2.1.3). Catalysed by aconitate hydratase: BB341_04765. Alternatively: Citrate <=> Isocitrate (R01324, EC 4.2.1.3). Catalysed by aconitate hydratase: BB341_04765.
Step 3: Isocitrate => 2-Oxoglutarate. Isocitrate + NADP+ <=> Oxalosuccinate + NADPH + H+ (R01899, EC 1.1.1.42). Catalysed by isocitrate dehydrogenase: BB341_23905. Then: Oxalosuccinate <=> 2-Oxoglutarate + CO2 (R00268, EC 1.1.1.42). Catalysed by isocitrate dehydrogenase: BB341_23905. Alternatively: Isocitrate + NADP+ <=> 2-Oxoglutarate + CO2 + NADPH + H+ (R00267, EC 1.1.1.42). Catalysed by isocitrate dehydrogenase: BB341_23905.
Step 4: 2-Oxoglutarate + Enzyme N6-(lipoyl)lysine => [Dihydrolipoyllysine-residue succinyltransferase] S-succinyldihydrolipoyllysine. 2-Oxoglutarate + Thiamin diphosphate <=> 3-Carboxy-1-hydroxypropyl-ThPP + CO2 (R00621, EC 1.2.4.2). Catalysed by multifunctional 2-oxoglutarate metabolism enzyme: kgd (BB341_08105). Then: 3-Carboxy-1-hydroxypropyl-ThPP + Enzyme N6-(lipoyl)lysine <=> [Dihydrolipoyllysine-residue succinyltransferase] S-succinyldihydrolipoyllysine + Thiamin diphosphate (R03316, EC 1.2.4.2). Catalysed by multifunctional 2-oxoglutarate metabolism enzyme: kgd. Alternatively: 2-Oxoglutarate + Enzyme N6-(lipoyl)lysine <=> [Dihydrolipoyllysine-residue succinyltransferase] S-succinyldihydrolipoyllysine + CO2 (R01700, EC 1.2.4.2). Catalysed by multifunctional 2-oxoglutarate metabolism enzyme: kgd.
Step 5: [Dihydrolipoyllysine-residue succinyltransferase] S-succinyldihydrolipoyllysine <=> Succinyl-CoA + Enzyme N6-(dihydrolipoyl)lysine. Succinyl-CoA + Enzyme N6-(dihydrolipoyl)lysine <=> CoA + [Dihydrolipoyllysine-residue succinyltransferase] S-succinyldihydrolipoyllysine (R02570, EC 2.3.1.61). Catalysed by multifunctional 2-oxoglutarate metabolism enzyme: kgd.
Step 6: Enzyme N6-(dihydrolipoyl)lysine <=> Enzyme N6-(lipoyl)lysine. Enzyme N6-(dihydrolipoyl)lysine + NAD+ <=> Enzyme N6-(lipoyl)lysine + NADH + H+ (R07618, EC 1.8.1.4). Catalysed by dihydrolipoyl dehydrogenase: BB341_21130.
* Alternative to steps 4-5: 2-Oxoglutarate <=> Succinyl-CoA. 2 Reduced ferredoxin + Succinyl-CoA + CO2 + 2 H+ <=> 2 Oxidized ferredoxin + 2-Oxoglutarate + CoA (R01197, EC 1.2.7.11, 1.2.7.3). Catalysed by 2-oxoglutarate/2-oxoacid ferredoxin oxidoreductase subunit alpha: BB341_10725, BB341_25540; 2-oxoglutarate/2-oxoacid ferredoxin oxidoreductase subunit beta: BB341_10730.
Step 7: Succinyl-CoA <=> Succinate. ATP + Succinate + CoA <=> ADP + Orthophosphate + Succinyl-CoA (R00405, EC 6.2.1.5). Catalysed by succinyl-CoA synthetase alpha subunit: BB341_10030; succinyl-CoA synthetase beta subunit: BB341_10035.
Step 8: Succinate <=> Fumarate. Quinone + Succinate <=> Hydroquinone + Fumarate (R02164, EC 1.3.5.1). Catalysed by succinate dehydrogenase flavoprotein subunit: BB341_08885, BB341_09845; succinate dehydrogenase iron-sulfur subunit: BB341_01735, BB341_08890, BB341_09850; succinate dehydrogenase cytochrome b subunit: BB341_01745, BB341_09835; succinate dehydrogenase membrane anchor subunit: BB341_09840.
Step 9: Fumarate <=> (S)-Malate. (S)-Malate <=> Fumarate + H2O (R01082, EC 4.2.1.2). Catalysed by fumarate hydratase, class I: BB341_08995; fumarate hydratase, class II: aspA (BB341_09005).
Step 10: (S)-Malate <=> Oxaloacetate. (S)-Malate + NAD+ <=> Oxaloacetate + NADH + H+ (R00342, EC 1.1.1.37). Catalysed by malate dehydrogenase: BB341_09975.

Pyruvate oxidation, pyruvate => acetyl-CoA (module M00307, complete in this genome)
Step 1: Pyruvate + Thiamin diphosphate => 2-(alpha-Hydroxyethyl)thiamine diphosphate. Pyruvate + Thiamin diphosphate <=> 2-(alpha-Hydroxyethyl)thiamine diphosphate + CO2 (R00014, EC 1.2.4.1). Catalysed by pyruvate dehydrogenase E1 component: BB341_20200, BB341_21115.
Step 2: 2-(alpha-Hydroxyethyl)thiamine diphosphate + Enzyme N6-(lipoyl)lysine <=> [Dihydrolipoyllysine-residue acetyltransferase] S-acetyldihydrolipoyllysine + Thiamin diphosphate (R03270, EC 1.2.4.1). Catalysed by pyruvate dehydrogenase E1 component: BB341_20200, BB341_21115.
Step 3: [Dihydrolipoyllysine-residue acetyltransferase] S-acetyldihydrolipoyllysine <=> Acetyl-CoA + Enzyme N6-(dihydrolipoyl)lysine. Acetyl-CoA + Enzyme N6-(dihydrolipoyl)lysine <=> CoA + [Dihydrolipoyllysine-residue acetyltransferase] S-acetyldihydrolipoyllysine (R02569, EC 2.3.1.12). Catalysed by pyruvate dehydrogenase E2 component (dihydrolipoyllysine-residue acetyltransferase): BB341_21125.
* Alternative to steps 1-3: Pyruvate => Acetyl-CoA. Pyruvate + CoA + NAD+ <=> Acetyl-CoA + CO2 + NADH + H+ (R00209, EC 1.2.1.104). Catalysed by pyruvate dehydrogenase E1 component: BB341_20200, BB341_21115; dihydrolipoyl dehydrogenase: BB341_21130; pyruvate dehydrogenase E2 component (dihydrolipoyllysine-residue acetyltransferase): BB341_21125. Alternatively: 2 Reduced ferredoxin + Acetyl-CoA + CO2 + 2 H+ <=> 2 Oxidized ferredoxin + Pyruvate + CoA (R01196, EC 1.2.7.11). Catalysed by 2-oxoglutarate/2-oxoacid ferredoxin oxidoreductase subunit alpha: BB341_10725, BB341_25540; 2-oxoglutarate/2-oxoacid ferredoxin oxidoreductase subunit beta: BB341_10730.
Step 4: Enzyme N6-(dihydrolipoyl)lysine <=> Enzyme N6-(lipoyl)lysine. Reaction R07618 (BB341_21130), as in step 6 of module M00009.

Further reactions
* Oxaloacetate => Phosphoenolpyruvate. GTP + Oxaloacetate <=> GDP + Phosphoenolpyruvate + CO2 (R00431, EC 4.1.1.32). Catalysed by phosphoenolpyruvate carboxykinase (GTP): BB341_09370.
* Oxaloacetate => Phosphoenolpyruvate. ITP + Oxaloacetate <=> IDP + Phosphoenolpyruvate + CO2 (R00726, EC 4.1.1.32). Catalysed by phosphoenolpyruvate carboxykinase (GTP): BB341_09370.

Compounds on the reference map, across all species
Pyruvate; Acetyl-CoA; 2-Oxoglutarate; Oxaloacetate; Succinate; Thiamin diphosphate; Phosphoenolpyruvate; Succinyl-CoA; Fumarate; (S)-Malate; Citrate; Isocitrate; cis-Aconitate; 2-(alpha-Hydroxyethyl)thiamine diphosphate; Oxalosuccinate; 3-Carboxy-1-hydroxypropyl-ThPP; Enzyme N6-(lipoyl)lysine; Enzyme N6-(dihydrolipoyl)lysine; [Dihydrolipoyllysine-residue succinyltransferase] S-succinyldihydrolipoyllysine; [Dihydrolipoyllysine-residue acetyltransferase] S-acetyldihydrolipoyllysine

Modules complete in this genome
* Citrate cycle, first carbon oxidation, oxaloacetate => 2-oxoglutarate (M00010)
* Citrate cycle, second carbon oxidation, 2-oxoglutarate => oxaloacetate (M00011)
* Gluconeogenesis, oxaloacetate => fructose-6P (M00003)
* Citrate cycle (TCA cycle, Krebs cycle) (M00009)
* Pyruvate oxidation, pyruvate => acetyl-CoA (M00307)

Related pathways
* Glycolysis / Gluconeogenesis; Ascorbate and aldarate metabolism; Fatty acid biosynthesis; Fatty acid degradation; Oxidative phosphorylation; Arginine biosynthesis; Alanine, aspartate and glutamate metabolism; Valine, leucine and isoleucine degradation; Tyrosine metabolism; D-Amino acid metabolism; Glyoxylate and dicarboxylate metabolism
